Dimethylallyl diphosphate biosynthesis in Xanthomonas populi

Class: Isoprenoid biosynthesis. Proteins placed by automatic annotation (unreviewed entries).

Sub-pathway: dimethylallyl diphosphate from (2E)-4-hydroxy-3-methylbutenyl diphosphate
Step 1 of 1: 4-hydroxy-3-methylbut-2-enyl diphosphate reductase (EC 1.17.7.4). Genes: ispH (XpopCFBP1817_10565, A0A2S7EP16)
  dimethylallyl diphosphate + 2 oxidized [2Fe-2S]-[ferredoxin] + H2O = (2E)-4-hydroxy-3-methylbut-2-enyl diphosphate + 2 reduced [2Fe-2S]-[ferredoxin] + 2 H(+) [RHEA:24825]
  isopentenyl diphosphate + 2 oxidized [2Fe-2S]-[ferredoxin] + H2O = (2E)-4-hydroxy-3-methylbut-2-enyl diphosphate + 2 reduced [2Fe-2S]-[ferredoxin] + 2 H(+) [RHEA:24488]
